Cell wall organisation > hemicellulose > xyloglucan > modification and degradation > 1,2-beta-galactosidase
Amborella trichopoda, MapMan bin assignment (PLAZA 5.0)

Identifier: 21.2.1.2.4
Parent bin: Cell wall organisation > hemicellulose > xyloglucan > modification and degradation

Genes assigned to this bin (2):
- ATR0115G027
- ATR0709G011
